Glycerophospholipid metabolism in Zosterops borbonicus

Class: Membrane lipid metabolism. Proteins placed by automatic annotation (unreviewed entries).

Member: glycerone-phosphate O-acyltransferase (EC 2.3.1.42). Genes: HGM15179_003160 (A0A8K1LSF4)
  dihydroxyacetone phosphate + hexadecanoyl-CoA = 1-hexadecanoylglycerone 3-phosphate + CoA [RHEA:40715]
  dihydroxyacetone phosphate + an acyl-CoA = a 1-acylglycerone 3-phosphate + CoA [RHEA:17657]
